Organism: Ndongobacter massiliensis Marseille-P3170T, genome GCF_900120375.1 (Tissierellia); 4 of 8 orthologous groups of one pathway present.

- PlsC, 1-acyl-sn-glycerol-3-phosphate acyltransferase (COG0204; EC 2.3.1.51): BQ7385_RS03455 (WP_072514260.1, 200 aa)
  a 1-acyl-sn-glycero-3-phosphate + an acyl-CoA = a 1,2-diacyl-sn-glycero-3-phosphate + CoA
- CdsA, CDP-diglyceride synthetase (COG0575; EC 2.7.7.41): BQ7385_RS03730 (WP_072514308.1, 259 aa)
  a 1,2-diacyl-sn-glycero-3-phosphate + CTP + H(+) = a CDP-1,2-diacyl-sn-glycerol + diphosphate
- Cls, Phosphatidylserine/phosphatidylglycerophosphate/cardiolipin synthase (COG1502; EC 2.7.8.8): BQ7385_RS08580 (WP_072515108.1, 487 aa)
  a CDP-1,2-diacyl-sn-glycerol + L-serine = a 1,2-diacyl-sn-glycero-3-phospho-L-serine + CMP + H(+)
- PgsA, Phosphatidylglycerophosphate synthase (COG0558; EC 2.7.8.5): BQ7385_RS03650 (WP_072514295.1, 182 aa)
  a CDP-1,2-diacyl-sn-glycerol + sn-glycerol 3-phosphate = a 1,2-diacyl-sn-glycero-3-phospho-(1'-sn-glycero-3'-phosphate) + CMP + H(+)
Not found in this genome: PlsB (COG2937), Psd (COG0688), PgpA (COG1267), PgpB (COG0671)

Pathway or system: Phospholipid biosynthesis.
